Biosynthesis of vancomycin group antibiotics - Shewanella polaris
KEGG pathway spol01055
Organism: Shewanella polaris (Prokaryotes > Bacteria > other Gammaproteobacteria > Shewanella)
Projected from a reference pathway through KEGG orthologs, so not all of it need apply to this organism.
Class: Metabolism > Metabolism of terpenoids and polyketides

## Reactions
dTDP-glucose => dTDP-4-oxo-6-deoxy-D-glucose. dTDP-glucose <=> dTDP-4-oxo-6-deoxy-D-glucose + H2O (R06513, EC 4.2.1.46). Catalysed by dTDP-glucose 4,6-dehydratase: rfbB (FH971_05695).
(S)-4-Hydroxymandelate => 4-Hydroxyphenylglyoxylate. (S)-4-Hydroxymandelate + Oxygen <=> 4-Hydroxyphenylglyoxylate + Hydrogen peroxide (R06633, EC 1.1.3.46). Catalysed by 4-hydroxymandelate oxidase: FH971_10065.
